Organism: Beta vulgaris

Inferred computationally, by protein orthology, from the curated rice pathway; names of forms and residue numbers follow that pathway's proteins.

Steps (the source gives no order):

Step 1. D-ononitol+galactinol->D-galactosylononitol+myo-inositol
Inputs: D-ononitol + galactinol
Outputs: D-galactosylononitol + myo-inositol
Compartment: cytosol
Where:
  galactinol = alpha-D-galactosyl-(1->3)-1D-myo-inositol

Step 2. D-pinitol+galactinol->galactopinitol A+myo-inositol
Inputs: D-pinitol + galactinol
Outputs: galactopinitol A + myo-inositol
Compartment: cytosol
Enzyme or catalyst: galactosyltransferase family, hexosyltransferase activity (EC 2.4.1)
Where:
  galactosyltransferase family = any of LOC104909108, LOC104888871, BVRB_8g187880

Participating genes (3): BVRB_8g187880, LOC104888871, LOC104909108

Pathway: Galactosylcyclitol biosynthesis
Plant Reactome R-BVU-1119341; GO: carbohydrate derivative biosynthetic process (GO:1901137)

Part of: Secondary metabolism